Protoporphyrin-IX biosynthesis in Saccharopolyspora hirsuta

Class: Porphyrin-containing compound metabolism. Proteins placed by automatic annotation (unreviewed entries).

Sub-pathway: 5-aminolevulinate from L-glutamyl-tRNA(Glu)
Step 1 of 2: glutamyl-tRNA reductase (EC 1.2.1.70). Genes: hemA (F1721_13495, A0A5M7BU43)
  (S)-4-amino-5-oxopentanoate + tRNA(Glu) + NADP(+) = L-glutamyl-tRNA(Glu) + NADPH + H(+) [RHEA:12344]
Step 2 of 2: glutamate-1-semialdehyde 2,1-aminomutase (EC 5.4.3.8). Genes: hemL (F1721_13550, A0A5M7BU52)
  (S)-4-amino-5-oxopentanoate = 5-aminolevulinate [RHEA:14265]

Sub-pathway: coproporphyrinogen-III from 5-aminolevulinate
Step 1 of 4: porphobilinogen synthase (EC 4.2.1.24). Genes: hemB (F1721_13510, A0A5M7BU51)
  2 5-aminolevulinate = porphobilinogen + 2 H2O + H(+) [RHEA:24064]
Step 4 of 4: uroporphyrinogen decarboxylase (EC 4.1.1.37). Genes: hemE (F1721_23130, A0A5M7BK53)
  uroporphyrinogen III + 4 H(+) = coproporphyrinogen III + 4 CO2 [RHEA:19865]
